NAD biosynthesis in Elusimicrobiota bacterium

Genome GCA_023213235.1 (Other_Bacteria); 4 of 9 orthologous groups present.

- NadB, Aspartate oxidase (COG0029; EC 1.4.3.16): M0D55_09945 (UPT75953.1, 529 aa)
- NadA, Quinolinate synthase (COG0379; EC 2.5.1.72): M0D55_16780 (UPT73503.1, 350 aa)
- NadC, Nicotinate-nucleotide pyrophosphorylase (COG0157; EC 2.4.2.19): M0D55_14550 (UPT73104.1, 276 aa)
- PncC, Nicotinamide mononucleotide deamidase (COG1546; EC 3.5.1.42): M0D55_11510 (UPT72583.1, 420 aa)
Not found in this genome: PncB (COG1488), NadD (COG1057), NadE (COG0171), NadR (COG1056), NadR3 (COG3172)
